A KEGG organism pathway
Organism: Bifidobacterium longum subsp. longum KACC 91563 (Prokaryotes > Bacteria > Actinomycetota > Bifidobacterium)
Genes are placed on KEGG's reference pathway by orthology. The organism may not use every step.

Reaction sequence 1 (genes listed for only part of it):
Step 1: 5-Phospho-alpha-D-ribose 1-diphosphate <=> 1-(5-Phospho-D-ribosyl)-ATP. 1-(5-Phospho-D-ribosyl)-ATP + Diphosphate <=> ATP + 5-Phospho-alpha-D-ribose 1-diphosphate (R01071, EC 2.4.2.17). Catalysed by ATP phosphoribosyltransferase: hisG (BLNIAS_01446).
Step 2: 1-(5-Phospho-D-ribosyl)-ATP => Phosphoribosyl-AMP. 1-(5-Phospho-D-ribosyl)-ATP + H2O <=> Phosphoribosyl-AMP + Diphosphate (R04035, EC 3.6.1.31). Catalysed by phosphoribosyl-ATP pyrophosphohydrolase: BLNIAS_01447.
Step 3: Phosphoribosyl-AMP => 5-(5-Phospho-D-ribosylaminoformimino)-1-(5-phosphoribosyl)-imidazole-4-carboxamide. Phosphoribosyl-AMP + H2O <=> 5-(5-Phospho-D-ribosylaminoformimino)-1-(5-phosphoribosyl)-imidazole-4-carboxamide (R04037, EC 3.5.4.19). Catalysed by phosphoribosyl-AMP cyclohydrolase: BLNIAS_01317.
Step 4: 5-(5-Phospho-D-ribosylaminoformimino)-1-(5-phosphoribosyl)-imidazole-4-carboxamide <=> N-(5'-Phospho-D-1'-ribulosylformimino)-5-amino-1-(5''-phospho-D-ribosyl)-4-imidazolecarboxamide (R04640, EC 5.3.1.16). Catalysed by phosphoribosyl isomerase A: BLNIAS_00957.
Step 5: N-(5'-Phospho-D-1'-ribulosylformimino)-5-amino-1-(5''-phospho-D-ribosyl)-4-imidazolecarboxamide => D-erythro-1-(Imidazol-4-yl)glycerol 3-phosphate. N-(5'-Phospho-D-1'-ribulosylformimino)-5-amino-1-(5''-phospho-D-ribosyl)-4-imidazolecarboxamide + L-Glutamine <=> D-erythro-1-(Imidazol-4-yl)glycerol 3-phosphate + 1-(5'-Phosphoribosyl)-5-amino-4-imidazolecarboxamide + L-Glutamate (R04558, EC 4.3.2.10). Catalysed by imidazole glycerol-phosphate synthase subunit HisF: BLNIAS_01316; imidazole glycerol-phosphate synthase subunit HisH: BLNIAS_00956.
Step 6: D-erythro-1-(Imidazol-4-yl)glycerol 3-phosphate => 3-(Imidazol-4-yl)-2-oxopropyl phosphate. D-erythro-1-(Imidazol-4-yl)glycerol 3-phosphate <=> 3-(Imidazol-4-yl)-2-oxopropyl phosphate + H2O (R03457, EC 4.2.1.19). Catalysed by imidazoleglycerol-phosphate dehydratase: BLNIAS_00954.
Step 7: 3-(Imidazol-4-yl)-2-oxopropyl phosphate <=> L-Histidinol phosphate. L-Histidinol phosphate + 2-Oxoglutarate <=> 3-(Imidazol-4-yl)-2-oxopropyl phosphate + L-Glutamate (R03243, EC 2.6.1.9). Catalysed by histidinol-phosphate aminotransferase: BLNIAS_00952.
Step 8: L-Histidinol phosphate => L-Histidinol. Reaction R03013. No gene is listed for this step.
Step 9: L-Histidinol => L-Histidinal. L-Histidinol + NAD+ <=> L-Histidinal + NADH + H+ (R03012, EC 1.1.1.23). Catalysed by histidinol dehydrogenase: BLNIAS_00950.
Step 10: L-Histidinal => L-Histidine. L-Histidinal + H2O + NAD+ <=> L-Histidine + NADH + H+ (R01163, EC 1.1.1.23). Catalysed by histidinol dehydrogenase: BLNIAS_00950.

Further reactions:
* L-Histidine => Urocanate. L-Histidine <=> Urocanate + Ammonia (R01168, EC 4.3.1.3). Catalysed by histidine ammonia-lyase: BLNIAS_00116.
* Imidazole-4-acetaldehyde => Imidazole-4-acetate. Imidazole-4-acetaldehyde + NAD+ + H2O <=> Imidazole-4-acetate + NADH + H+ (R04065, EC 1.2.1.3). Catalysed by aldehyde dehydrogenase (NAD+): BLNIAS_02057.

Compounds on the reference map, across all species:
L-Glutamate; 2-Oxoglutarate; L-Aspartate; 5-Phospho-alpha-D-ribose 1-diphosphate; L-Histidine; Carnosine; Histamine; N-Formimino-L-glutamate; Urocanate; L-Histidinol; N-Formyl-L-aspartate; N-Formyl-L-glutamate; L-Histidinol phosphate; N(pi)-Methyl-L-histidine; beta-Alanyl-N(pi)-methyl-L-histidine; 3-(Imidazol-4-yl)-2-oxopropyl phosphate; L-Histidinal; 1-(5-Phospho-D-ribosyl)-ATP; Phosphoribosyl-AMP; Imidazole-4-acetate; Imidazol-5-yl-pyruvate; N-Formimino-L-aspartate; 4-Imidazolone-5-propanoate; 1-(5-Phosphoribosyl)imidazole-4-acetate; D-erythro-1-(Imidazol-4-yl)glycerol 3-phosphate; 1-(5'-Phosphoribosyl)-5-amino-4-imidazolecarboxamide; 5-(5-Phospho-D-ribosylaminoformimino)-1-(5-phosphoribosyl)-imidazole-4-carboxamide; N-(5'-Phospho-D-1'-ribulosylformimino)-5-amino-1-(5''-phospho-D-ribosyl)-4-imidazolecarboxamide; N-Methylhistamine; Imidazole-4-acetaldehyde; (1-Ribosylimidazole)-4-acetate; 4-Imidazolone-5-acetate; 4-(beta-Acetylaminoethyl)imidazole; Hydantoin-5-propionate; Imidazole lactate; Ergothioneine; Thiourocanic acid; 4-Oxoglutaramate; Hercynine; Methylimidazole acetaldehyde; Methylimidazoleacetic acid; N-Carbamyl-L-glutamate; Isoglutamine; Formylisoglutamine; Dihydrourocanate; S-(Hercyn-2-yl)-L-cysteine S-oxide; gamma-L-Glutamyl-S-(hercyn-2-yl)-L-cysteine S-oxide

Name of this pathway: Histidine metabolism - Bifidobacterium longum subsp. longum KACC 91563
KEGG pathway blk00340
Class: Metabolism > Amino acid metabolism

Related pathways:
* Pentose phosphate pathway; Purine metabolism; Alanine, aspartate and glutamate metabolism
